# Cell wall organisation > sporopollenin

Organism: Oryza sativa Kitaake
Source: MapMan bin assignment (PLAZA 5.0)

Cell wall organisation > sporopollenin > biosynthesis (11):
- OsKitaake01g019200
- OsKitaake03g053000
- OsKitaake03g054100
- OsKitaake04g072700
- OsKitaake04g163000
- OsKitaake07g112600
- OsKitaake08g212100
- OsKitaake08g227000
- OsKitaake09g120200
- OsKitaake09g149700
- OsKitaake10g136900

Cell wall organisation > sporopollenin > export (1):
OsKitaake06g209000

Cell wall organisation > sporopollenin > exine wall formation (3):
OsKitaake05g050600, OsKitaake03g397700, OsKitaake11g150900

Identifier: 21.8
Parent bin: Cell wall organisation
Child terms with annotated genes: Cell wall organisation > sporopollenin > biosynthesis (11); Cell wall organisation > sporopollenin > export (1); Cell wall organisation > sporopollenin > exine wall formation (3)
